L-tryptophan biosynthesis in Methanobacterium congolense

Class: Amino-acid biosynthesis. Proteins placed by automatic annotation (unreviewed entries).

Sub-pathway: L-tryptophan from chorismate
Step 1 of 5: anthranilate synthase (EC 4.1.3.27). Genes: trpE (MCBB_0598, A0A1D3L0I9)
  chorismate + L-glutamine = anthranilate + pyruvate + L-glutamate + H(+) [RHEA:21732]
Step 2 of 5: anthranilate phosphoribosyltransferase (EC 2.4.2.18). Genes: trpD (MCBB_0604, A0A1D3L0T3)
  N-(5-phospho-beta-D-ribosyl)anthranilate + diphosphate = 5-phospho-alpha-D-ribose 1-diphosphate + anthranilate [RHEA:11768]
Step 3 of 5: phosphoribosylanthranilate isomerase (EC 5.3.1.24). Genes: trpF (MCBB_0601, A0A1D3L0Q4)
  N-(5-phospho-beta-D-ribosyl)anthranilate = 1-(2-carboxyphenylamino)-1-deoxy-D-ribulose 5-phosphate [RHEA:21540]
Step 4 of 5: indole-3-glycerol-phosphate synthase (EC 4.1.1.48). Genes: trpC (MCBB_0600, A0A1D3L0J3)
  1-(2-carboxyphenylamino)-1-deoxy-D-ribulose 5-phosphate + H(+) = (1S,2R)-1-C-(indol-3-yl)glycerol 3-phosphate + CO2 + H2O [RHEA:23476]
Step 5 of 5: tryptophan synthase (EC 4.2.1.20). Genes: trpB2 (MCBB_0022, A0A1D3KZ06), trpA (MCBB_0603, A0A1D3L0S1), trpB1 (MCBB_0602, A0A1D3L0U1)
  (1S,2R)-1-C-(indol-3-yl)glycerol 3-phosphate + L-serine = D-glyceraldehyde 3-phosphate + L-tryptophan + H2O [RHEA:10532]
